Regulon: Sevir.3G366600 targets
Species: Setaria viridis
Database: PlantRegMap
Method: promoter scan with the factor's binding motif, no further support

Genes with the motif in their promoter (213):
Sevir.1G007900, Sevir.1G015100, Sevir.1G038900, Sevir.1G041300, Sevir.1G052500, Sevir.1G055500, Sevir.1G057900, Sevir.1G060000, Sevir.1G075200, Sevir.1G081300, Sevir.1G116200, Sevir.1G118500, Sevir.1G119200, Sevir.1G138000, Sevir.1G152700, Sevir.1G156800, Sevir.1G188500, Sevir.1G199900, Sevir.1G242000, Sevir.1G285500, Sevir.1G321200, Sevir.1G335500, Sevir.1G336900, Sevir.1G354300, Sevir.2G002000,
Sevir.2G026900, Sevir.2G038800, Sevir.2G038900, Sevir.2G046900, Sevir.2G058000, Sevir.2G096800, Sevir.2G114800, Sevir.2G121300, Sevir.2G137600, Sevir.2G175800, Sevir.2G191800, Sevir.2G210500, Sevir.2G216000, Sevir.2G260700, Sevir.2G260800, Sevir.2G316200, Sevir.2G326100, Sevir.2G350700, Sevir.2G352200, Sevir.2G357400, Sevir.2G367300, Sevir.2G395700, Sevir.2G449700, Sevir.2G455200, Sevir.2G455300,
Sevir.3G005800, Sevir.3G017000, Sevir.3G051300, Sevir.3G056200, Sevir.3G056500, Sevir.3G061500, Sevir.3G076200, Sevir.3G077200, Sevir.3G096000, Sevir.3G110300, Sevir.3G128400, Sevir.3G167100, Sevir.3G173900, Sevir.3G177300, Sevir.3G217600, Sevir.3G219100, Sevir.3G265200, Sevir.3G266600, Sevir.3G351800, Sevir.3G409900, Sevir.3G412500, Sevir.3G414900, Sevir.3G415100, Sevir.4G007200, Sevir.4G010200,
Sevir.4G015100, Sevir.4G037300, Sevir.4G103500, Sevir.4G106800, Sevir.4G108500, Sevir.4G149700, Sevir.4G158000, Sevir.4G165000, Sevir.4G174900, Sevir.4G290500, Sevir.4G292200, Sevir.5G003500, Sevir.5G010300, Sevir.5G014200, Sevir.5G030200, Sevir.5G048700, Sevir.5G051300, Sevir.5G059900, Sevir.5G065600, Sevir.5G071300, Sevir.5G081800, Sevir.5G088000, Sevir.5G088100, Sevir.5G099100, Sevir.5G150100,
Sevir.5G188900, Sevir.5G191900, Sevir.5G237500, Sevir.5G245800, Sevir.5G254600, Sevir.5G256000, Sevir.5G262900, Sevir.5G263300, Sevir.5G282900, Sevir.5G303900, Sevir.5G304600, Sevir.5G345100, Sevir.5G355300, Sevir.5G427300, Sevir.5G447600, Sevir.6G014900, Sevir.6G018600, Sevir.6G044600, Sevir.6G100800, Sevir.6G107600, Sevir.6G152000, Sevir.6G209600, Sevir.6G219100, Sevir.6G233500, Sevir.6G250100,
Sevir.6G257300, Sevir.7G016400, Sevir.7G075300, Sevir.7G080300, Sevir.7G086000, Sevir.7G088800, Sevir.7G099800, Sevir.7G103300, Sevir.7G111000, Sevir.7G112500, Sevir.7G130300, Sevir.7G134200, Sevir.7G134800, Sevir.7G140300, Sevir.7G145200, Sevir.7G149000, Sevir.7G149200, Sevir.7G152300, Sevir.7G185200, Sevir.7G192900, Sevir.7G200300, Sevir.7G209600, Sevir.7G276300, Sevir.7G306900, Sevir.7G320400,
Sevir.7G322100, Sevir.7G338300, Sevir.7G338700, Sevir.7G339500, Sevir.8G016000, Sevir.8G043100, Sevir.8G044900, Sevir.8G049700, Sevir.8G056200, Sevir.8G062100, Sevir.8G063700, Sevir.8G081500, Sevir.8G107700, Sevir.8G109800, Sevir.8G122000, Sevir.8G135200, Sevir.8G139800, Sevir.8G173200, Sevir.8G185400, Sevir.8G187100, Sevir.8G189100, Sevir.8G190100, Sevir.8G191800, Sevir.8G195900, Sevir.8G198200,
Sevir.8G204400, Sevir.8G226900, Sevir.8G246800, Sevir.8G259400, Sevir.9G044000, Sevir.9G046500, Sevir.9G049800, Sevir.9G059200, Sevir.9G068800, Sevir.9G101600, Sevir.9G114200, Sevir.9G153400, Sevir.9G180300, Sevir.9G221100, Sevir.9G226000, Sevir.9G230900, Sevir.9G248200, Sevir.9G250800, Sevir.9G257900, Sevir.9G284100, Sevir.9G284800, Sevir.9G295900, Sevir.9G312500, Sevir.9G318700, Sevir.9G328600,
Sevir.9G351100, Sevir.9G367900, Sevir.9G369900, Sevir.9G429500, Sevir.9G449900, Sevir.9G471300, Sevir.9G483300, Sevir.9G531200, Sevir.9G562400, Sevir.9G564600, Sevir.9G566800, Sevir.9G572500, Sevir.J004900
